UMP biosynthesis via de novo pathway in Haematobacter genomosp. 1

Class: Pyrimidine metabolism. Proteins placed by automatic annotation (unreviewed entries).

Sub-pathway: (S)-dihydroorotate from bicarbonate
Step 1 of 3: carbamoyl-phosphate synthase (glutamine-hydrolyzing) (EC 6.3.5.5); glutaminase (EC 3.5.1.2). Genes: carA (CDV49_16415, A0A212A874)
  hydrogencarbonate + L-glutamine + 2 ATP + H2O = carbamoyl phosphate + L-glutamate + 2 ADP + phosphate + 2 H(+) [RHEA:18633]
  L-glutamine + H2O = L-glutamate + NH4(+) [RHEA:15889]
Step 1 of 3: carbamoyl-phosphate synthase (glutamine-hydrolyzing) (EC 6.3.5.5); carbamoyl-phosphate synthase (ammonia) (EC 6.3.4.16). Genes: carB (CDV49_12650, A0A212AA43)
  hydrogencarbonate + L-glutamine + 2 ATP + H2O = carbamoyl phosphate + L-glutamate + 2 ADP + phosphate + 2 H(+) [RHEA:18633]
  hydrogencarbonate + NH4(+) + 2 ATP = carbamoyl phosphate + 2 ADP + phosphate + 2 H(+) [RHEA:18029]
Step 2 of 3: aspartate carbamoyltransferase (EC 2.1.3.2). Genes: pyrB (CDV49_13000, A0A212AA93)
  carbamoyl phosphate + L-aspartate = N-carbamoyl-L-aspartate + phosphate + H(+) [RHEA:20013]
Step 3 of 3: dihydroorotase (EC 3.5.2.3). Genes: pyrC (CDV49_15995, A0A212A844)
  (S)-dihydroorotate + H2O = N-carbamoyl-L-aspartate + H(+) [RHEA:24296]

Sub-pathway: orotate from (S)-dihydroorotate (quinone route)
Step 1 of 1: dihydroorotate dehydrogenase (quinone) (EC 1.3.5.2). Genes: pyrD (CDV49_12825, A0A212AA76)
  (S)-dihydroorotate + a quinone = orotate + a quinol [RHEA:30187]

Sub-pathway: UMP from orotate
Step 1 of 2: orotate phosphoribosyltransferase (EC 2.4.2.10). Genes: pyrE (CDV49_15990, A0A212A806)
  orotidine 5'-phosphate + diphosphate = orotate + 5-phospho-alpha-D-ribose 1-diphosphate [RHEA:10380]
Step 2 of 2: orotidine-5'-phosphate decarboxylase (EC 4.1.1.23). Genes: pyrF (CDV49_13025, A0A212A9I9)
  orotidine 5'-phosphate + H(+) = UMP + CO2 [RHEA:11596]
